Pathway: Streptomycin biosynthesis - Sinorhizobium chiapasense
KEGG pathway schp00521
Organism: Sinorhizobium chiapasense (Prokaryotes > Bacteria > Alphaproteobacteria > Sinorhizobium)
Derived from the reference map by orthology, which does not show that the pathway is active here.
Class: Metabolism > Biosynthesis of other secondary metabolites

dTDP-L-Rha biosynthesis, Glc-1P => dTDP-L-Rha (module M00793, complete in this genome)
Step 1: D-Glucose 1-phosphate => dTDP-glucose. dTTP + D-Glucose 1-phosphate <=> Diphosphate + dTDP-glucose (R02328, EC 2.7.7.24). Catalysed by glucose-1-phosphate thymidylyltransferase: rfbA (RB548_27780), rfbA (RB548_29685).
Step 2: dTDP-glucose => dTDP-4-oxo-6-deoxy-D-glucose. dTDP-glucose <=> dTDP-4-oxo-6-deoxy-D-glucose + H2O (R06513, EC 4.2.1.46). Catalysed by dTDP-glucose 4,6-dehydratase: rfbB (RB548_27790), rfbB (RB548_29695).
Step 3: dTDP-4-oxo-6-deoxy-D-glucose <=> dTDP-4-dehydro-beta-L-rhamnose (R06514, EC 5.1.3.13). Catalysed by dTDP-4-dehydrorhamnose 3,5-epimerase: rfbC (RB548_14050), rfbC (RB548_27785), rfbC (RB548_29690).
Step 4: dTDP-4-dehydro-beta-L-rhamnose => dTDP-L-rhamnose. dTDP-L-rhamnose + NADP+ <=> dTDP-4-dehydro-beta-L-rhamnose + NADPH + H+ (R02777, EC 1.1.1.133). Catalysed by dTDP-4-dehydrorhamnose reductase: rfbD (RB548_27795), rfbD (RB548_29700).

Further reactions
- D-Glucose 1-phosphate <=> D-Glucose 6-phosphate (R08639, EC 5.4.2.2). Catalysed by phosphoglucomutase: RB548_15970.
- 1D-myo-Inositol 3-phosphate => myo-Inositol. 1D-myo-Inositol 3-phosphate + H2O <=> myo-Inositol + Orthophosphate (R01187, EC 3.1.3.25). Catalysed by myo-inositol-1(or 4)-monophosphatase: RB548_02720, RB548_15595, RB548_29885.
- myo-Inositol => 2,4,6/3,5-Pentahydroxycyclohexanone. myo-Inositol + NAD+ <=> 2,4,6/3,5-Pentahydroxycyclohexanone + NADH + H+ (R01183, EC 1.1.1.18). Catalysed by myo-inositol 2-dehydrogenase / D-chiro-inositol 1-dehydrogenase: iolG (RB548_13925), RB548_23120, RB548_31590.
- D-Glucose => D-Glucose 6-phosphate. ATP + D-Glucose <=> ADP + D-Glucose 6-phosphate (R00299, EC 2.7.1.2). Catalysed by glucokinase: RB548_19360.

Modules complete in this genome
- dTDP-L-Rha biosynthesis, Glc-1P => dTDP-L-Rha (M00793)
